S-methyl-5-thio-α-D-ribose 1-phosphate degradation I

Organism: Brassica oleracea var. capitata
Source: Boleracea_capitataCyc enzyme list, placed on PMN pathways by enzyme name (computationally predicted pathway/genome database)

Reaction steps:
1. S-methyl-5-thio-α-D-ribose 1-phosphate => 5-(methylsulfanyl)-ribulose 1-phosphate (EC 5.3.1.23; 5.3.1.23-RXN)
   enzyme: 5-methylthioribose-1-phosphate isomerase, encoded by Bol034991, Bol015948, Bol017361
2. 5-(methylsulfanyl)-ribulose 1-phosphate => 5-(methylsulfanyl)-2,3-dioxopentyl 1-phosphate + H2O (EC 4.2.1.109; R145-RXN)
   enzyme: methylthioribulose-1-phosphate dehydratase, encoded by Bol038792, Bol017212
3. 5-(methylsulfanyl)-2,3-dioxopentyl 1-phosphate => H+ + 2-hydroxy-5-(methylsulfanyl)-3-oxopent-1-enyl 1-phosphate (EC 5.3.2.5; R82-RXN)
   no enzyme is linked to this step in the database
4. 2-hydroxy-5-(methylsulfanyl)-3-oxopent-1-enyl 1-phosphate + H2O => 1,2-dihydroxy-5-(methylsulfanyl)pent-1-en-3-one + phosphate (EC 3.1.3.87; R83-RXN)
   no enzyme is linked to this step in the database
5. 1,2-dihydroxy-5-(methylsulfanyl)pent-1-en-3-one + dioxygen => H+ + 4-(methylsulfanyl)-2-oxobutanoate + formate (EC 1.13.11.54; R147-RXN)
   enzyme: 1,2-dihydroxy-5-(methylthio)pent-1-en-3-one:oxygen oxidoreductase (formate-forming), encoded by Bol024189, Bol014726
6. 2-oxoglutaramate + L-methionine <=> L-glutamine + 4-(methylsulfanyl)-2-oxobutanoate (EC 2.6.1; RXN-15650)
   enzyme: 2-oxo-4-methylthiobutanoate-glutamine aminotransferase, encoded by Bol027542
7. 2-oxoglutaramate + H2O => 2-oxoglutarate + ammonium (EC 3.5.1.3, 3.5.1.111; RXN-13072)
   no enzyme is linked to this step in the database

Genes (8): Bol034991, Bol015948, Bol017361, Bol038792, Bol017212, Bol024189, Bol014726, Bol027542

Identifier: PWY-4361
Pathway class: S-methyl-5-thio-α-D-ribose 1-phosphate Degradation
Part of: L-methionine salvage cycle II (plants)
Linked pathways: S-methyl-5-thio-α-D-ribose 1-phosphate -> S-methyl-5'-thioadenosine degradation II; L-methionine -> S-adenosyl-L-methionine biosynthesis

Summary (from the reference record of this pathway):
General Background Polyamines, organic molecules with multiple amino groups, are critical for proper regulation of the cell cycle, and are synthesized in large amounts in rapidly growing cells. During polyamine synthesis L-methionine is consumed through the utilization of S-adenosyl-L-methionine (SAM), in a reaction that releases S-methyl-5'-thioadenosine (MTA) (see the pathway spermidine biosynthesis I for an example). MTA is a strong inhibitor of polyamine biosynthesis and transmethylation reactions, and its concentration is tightly regulated. This control is achieved through the methionine salvage I (bacteria and plants) pathway, where MTA is recycled through a series of reactions that convert its 5-methylthio-D-ribose moiety to L-methionine. About This Pathway The methionine salvage pathway is found in a wide variety of organisms, including bacteria, protozoa, plants and mammals. It has been partially characterized for a number of organisms, including rat [PMID 7852397, 7068632, 7007366], plants, yeast [PMID 3906034], bacteria and protozal parasites [PMID 8585735, 11443076]. The best characterized pathway is from the Gram-negative bacterium Klebsiella pneumoniae [PMID 8694776, 11371200, 9880484, 7852397, 8227039]. However, the initial steps of the methionine salvage pathway, between S-methyl-5'-thioadenosine (MTA) and 5-methylthioribulose-1-phosphate (MTRP), are different between microorganisms (such as the bacteria Klebsiella pneumoniae [PMID 8694776] and Bacillus subtilis [PMID 12022921]), protozoa (such as Giardia intestinalis and Plasmodium falciparum [PMID 2854458]) and mammalian cells. This pathway shows the methionine salvage pathway utilized by most bacteria. In all cases, MTRP is subsequently recycled to L-methionine by the same route. This metabolic differences in the first step of the pathway are being exploited for developing new drugs targeted against pathogenic microorganisms that utilize the MTA nucleosidase-MTR kinase pathway [PMID 2854458, 2153115, 1929327]. MTRP is coverted to 5-(methylthio)-2,3-dioxopentyl phosphate by the extraction of a water molecule, and the later is converted to 1,2-dihydroxy-5-(methylthio)pent-1-en-3-one by the enzyme 2,3-diketo-5-methylthiopentyl-1-phosphate enolase, which at least in some strains, such as Bacillus subtilis, is a member of the RubisCO protein family [PMID 17352497]. 1,2-dihydroxy-5-(methylthio)pent-1-en-3-one can be oxidized to 2-oxo-4-methylthiobutanoate (KMTB) non-enzymatically in the presence of air [PMID 7852397]. However, in the cell this reaction is catalyzed by the enzyme acireductone dioxygenase [Ni(II)-requiring] [PMID 11371200, 9880484]. It is yet unknown whether the non-enzymatic reaction occurs in vivo [PMID 7852397]. 1,2-dihydroxy-5-(methylthio)pent-1-en-3-one can also be oxidized to formate and 3-S-methylmercaptopropionate, which is a shunt of the methionine salvage pathway (see methylthiopropionate biosynthesis) [PMID 11371200, 9880484, 7852397]. Interestingly, the two reactions are catalyzed by enzymes that share a common polypeptide sequence and differ only in the metal ion present. The Fe-ARD enzyme catalyzes the conversion to 2-oxo-4-methylthiobutanoate, while the Ni-ARD enzyme produces 3-S-methylmercaptopropionate [PMID 12022880]. The purpose of this off-pathway reaction is yet unknown; it may, however, provide a mechanism for regulating L-methionine levels in vivo [PMID 11371200]. This Pathway in Plants: In plants, this methionine recycling pathway is known as the MTA or Yang Cycle. While studying the production of ethylene in apple fruit tissue, Baur and Yang noted that, although methionine was in quantities sufficient for the production of ethylene only for a few hours, ethylene was being produced for months. Since no volatile sulfur was detected, it was postulated that it was recycled to replenish the methionine pool. It was later shown that the methylthio group of MTA was recycled to methionine via 5'-methylthioribose (MTR) and 5'-methylthioribose-1-phosphate (MTR-1-P). It was initially thought that this methylthio group was transferred to a four carbon acceptor molecule such as homoserine to regenerate methionine. Later studies however showed that in plants, like in yeast cells, rat liver and bacterial extracts, the ribose moiety of MTA was also incorporated into the 2-aminobutyrate moiety of methionine. In animals, MTA is also recycled to methionine but not through the production of MTR. Instead, MTA is phosphorolytically cleaved by MTA phosphorylase (EC 2.4.2.28) to yield MTR-1-P. Although the participation of α-keto-γ-methylthiobutyric acid (KMB) as an intermediate in the Yang Cycle has been demonstrated in avocado extracts, little is known of the exact nature of the intermediates involved in the rest of the cycle. Key Notes on the plant Enzymes: Few enzymes have been characterized in plants for this pathway, and even fewer have been characterized with nucleic and/or protein sequences. The section of the pathway from SAM to MTR is fairly well characterized with enzymes purified from several species: methionine-adenosyltransferases (SAM), ACC synthases, MTA nucleosidases and MTR kinases. The latter part of the pathway, leading to the formation of KMB, has proven elusive. The conversion of KMB to methionine appears to occur rapidly as KMB does not seem to accumulate in plants. Recently, an enzyme from rice catalyzing the Fe2+-acireductone dioxygenase step (EC 1.13.11.54) has been isolated. This enzyme appears to have a preference for Fe2+ rather than Ni2+ suggesting the enzyme might be involved mostly in the methionine salvage I (bacteria and plants) rather than the shunt pathway producing the cytotoxic compound 3-S-methylthiopropionate (methylthiopropionate biosynthesis) [PMID 16297065]. Review: [PMID 19946895]
